Synthesis of DNA

Organism: Citrus sinensis
Source: Plant Reactome R-CSI-9675868; GO: DNA replication (GO:0006260)

Inferred computationally, by protein orthology, from the curated rice pathway; names of forms and residue numbers follow that pathway's proteins.

Part of: S phase
Sub-pathways:
- DNA replication Initiation (followed by: DNA strand Elongation)
- DNA strand Elongation (followed by: Maturation)
- Maturation

Genes (sub-pathways included) (32): orange1.1g000430m, orange1.1g001780m, orange1.1g003281m, orange1.1g003637m, orange1.1g003867m, orange1.1g003873m, orange1.1g004502m, orange1.1g013632m, orange1.1g014926m, orange1.1g016711m, orange1.1g016800m, orange1.1g017844m, orange1.1g017876m, orange1.1g017884m, orange1.1g017910m, orange1.1g018543m, orange1.1g019145m, orange1.1g019386m, orange1.1g020008m, orange1.1g020071m, orange1.1g021529m, orange1.1g021660m, orange1.1g021937m, orange1.1g021959m, orange1.1g022641m, orange1.1g024527m, orange1.1g025021m, orange1.1g025758m, orange1.1g025762m, orange1.1g033976m, orange1.1g040742m, orange1.1g042716m